L-arginine biosynthesis in Faecalibacillus intestinalis

Class: Amino-acid biosynthesis. Proteins placed by automatic annotation (unreviewed entries).

Sub-pathway: N(2)-acetyl-L-ornithine from L-glutamate
Step 1 of 4: amino-acid N-acetyltransferase (EC 2.3.1.1); glutamate N-acetyltransferase (EC 2.3.1.35). Genes: argJ (C7U54_00620, A0A2T3G6W3)
  L-glutamate + acetyl-CoA = N-acetyl-L-glutamate + CoA + H(+) [RHEA:24292]
  N(2)-acetyl-L-ornithine + L-glutamate = N-acetyl-L-glutamate + L-ornithine [RHEA:15349]
Step 2 of 4: acetylglutamate kinase (EC 2.7.2.8). Genes: argB (C7U54_00625, A0A2T3G6U9)
  N-acetyl-L-glutamate + ATP = N-acetyl-L-glutamyl 5-phosphate + ADP [RHEA:14629]
Step 3 of 4: N-acetyl-gamma-glutamyl-phosphate reductase (EC 1.2.1.38). Genes: argC (C7U54_00615, A0A2T3G6S5)
  N-acetyl-L-glutamate 5-semialdehyde + phosphate + NADP(+) = N-acetyl-L-glutamyl 5-phosphate + NADPH + H(+) [RHEA:21588]

Sub-pathway: carbamoyl phosphate from bicarbonate
Step 1 of 1: carbamoyl-phosphate synthase (glutamine-hydrolyzing) (EC 6.3.5.5). Genes: carA (C7U54_06625, A0A2T3G213)
  hydrogencarbonate + L-glutamine + 2 ATP + H2O = carbamoyl phosphate + L-glutamate + 2 ADP + phosphate + 2 H(+) [RHEA:18633]
  L-glutamine + H2O = L-glutamate + NH4(+) [RHEA:15889]
Step 1 of 1: carbamoyl-phosphate synthase (glutamine-hydrolyzing) (EC 6.3.5.5); carbamoyl-phosphate synthase (ammonia) (EC 6.3.4.16). Genes: carB (C7U54_06620, A0A2T3G1R5)
  hydrogencarbonate + L-glutamine + 2 ATP + H2O = carbamoyl phosphate + L-glutamate + 2 ADP + phosphate + 2 H(+) [RHEA:18633]
  hydrogencarbonate + NH4(+) + 2 ATP = carbamoyl phosphate + 2 ADP + phosphate + 2 H(+) [RHEA:18029]

Sub-pathway: L-arginine from L-ornithine and carbamoyl phosphate
Step 2 of 3: argininosuccinate synthase (EC 6.3.4.5). Genes: argG (C7U54_00610, A0A2T3G6T4)
  L-citrulline + L-aspartate + ATP = 2-(N(omega)-L-arginino)succinate + AMP + diphosphate + H(+) [RHEA:10932]
Step 3 of 3: argininosuccinate lyase (EC 4.3.2.1). Genes: argH (C7U54_00605, A0A2T3G6R3)
  2-(N(omega)-L-arginino)succinate = fumarate + L-arginine [RHEA:24020]
